Carbohydrate-active enzymes of one genome, by CAZy family (locus or protein name [GenBank protein]).
Glycoside Hydrolases (GH) in 45 proteins; GlycosylTransferases (GT) in 48 proteins; Polysaccharide Lyases (PL) in 1 proteins; Carbohydrate Esterases (CE) in 6 proteins; Carbohydrate-Binding Modules (CBM) in 8 proteins

GH1
  EGX35_04150 [QGV71685.1]
  EGX35_11050 [QGV72914.1]
GH2
  EGX35_00630 [QGV71090.1]
  EGX35_01625 [QGV71249.1]
  EGX35_10330 [QGV72779.1]
GH3
  EGX35_01290 [QGV73570.1]
  EGX35_04960 [QGV71824.1]
  EGX35_04490 [QGV71739.1]
GH4
  EGX35_01590 [QGV71242.1]
GH5+CBM2
  EGX35_11885 [QGV73059.1]
GH10
  EGX35_03880 [QGV71637.1]
  EGX35_08210 [QGV72395.1]
GH13
  EGX35_06950 (TreY) [QGV72172.1]
  EGX35_08415 (TreS) [QGV72432.1]
  EGX35_06770 [QGV73666.1]
  EGX35_11685 (TreS) [QGV73022.1]
  EGX35_06945 (TreZ) [QGV72171.1]
  EGX35_02410 [QGV71378.1]
  EGX35_13705 [QGV73380.1]
  EGX35_12340 [QGV73140.1]
GH15
  EGX35_03905 [QGV71642.1]
  EGX35_05120 [QGV71850.1]
GH18
  EGX35_00400 [QGV73547.1]
GH26
  EGX35_13190 [QGV73296.1]
  EGX35_13185 [QGV73295.1]
  EGX35_11070 [QGV72918.1]
GH28
  EGX35_14095 [QGV73445.1]
GH32
  EGX35_02830 [QGV71448.1]
  EGX35_01825 [QGV71277.1]
  EGX35_01830 (fragment) [QGV71278.2]
  EGX35_01855 [QGV71283.1]
GH35
  EGX35_13235 [QGV73304.1]
GH36
  EGX35_01425 [QGV71214.1]
GH38
  EGX35_01585 [QGV71241.1]
  EGX35_06060 [QGV72010.1]
GH51
  EGX35_01370 [QGV71205.1]
GH68
  EGX35_02835 [QGV71449.1]
GH114
  EGX35_02080 [QGV71324.1]
GH127
  EGX35_03695 [QGV71604.1]
GT1
  EGX35_02210 [QGV71347.1]
  EGX35_01810 [QGV71275.1]
  EGX35_01395 [QGV71210.1]
  EGX35_00805 [QKO03346.1]
GT2
  EGX35_04835 [QGV73635.1]
  EGX35_11085 [QGV72920.1]
  EGX35_14065 [QGV73439.1]
  EGX35_04850 [QGV71804.1]
  EGX35_04905 [QGV71815.1]
  EGX35_11405 [QGV72974.1]
  EGX35_04845 [QGV71803.1]
  EGX35_11275 [QGV72954.1]
  EGX35_04860 [QGV71806.1]
  EGX35_10175 [QGV72749.1]
  EGX35_07860 (WcaE) [QGV72331.1]
  EGX35_06160 [QGV72029.1]
  EGX35_06515 [QGV72094.1]
  EGX35_04830 [QGV71801.1]
GT2+GT2
  EGX35_03865 [QGV73620.1]
GT4
  EGX35_07810 [QGV72322.1]
  EGX35_14520 [QGV73518.1]
  EGX35_13170 [QGV73292.1]
  EGX35_03830 [QGV71629.1]
  EGX35_07835 [QGV72326.1]
  EGX35_08435 (GlgA) [QGV72436.1]
  EGX35_03270 [QGV71528.1]
  EGX35_04620 [QGV71762.1]
  EGX35_08405 [QGV72430.1]
  EGX35_03275 [QGV71529.1]
  EGX35_03820 [QGV71627.1]
  EGX35_02205 [QGV71346.1]
  EGX35_04785 [QGV71792.1]
GT9
  EGX35_13160 [QGV73290.1]
  EGX35_13115 [QGV73281.1]
  EGX35_13200 [QGV73298.1]
GT20
  EGX35_05185 [QGV71861.1]
GT28
  EGX35_09155 (MurG) [QGV72566.1]
GT35
  EGX35_06775 [QGV72141.1]
GT39
  EGX35_11700 [QGV73025.1]
GT51
  EGX35_04320 [QGV71716.1]
  EGX35_04340 [QGV71719.1]
GT94
  EGX35_03870 [QGV71636.1]
GT119
  EGX35_09160 (FtsW) [QGV72567.1]
  EGX35_00100 [QGV73541.2]
GTnc
  EGX35_03450 [QGV71560.1]
  EGX35_07850 (WcaC) [QGV72329.1]
  EGX35_13165 [QGV73291.1]
  EGX35_06170 [QGV72031.1]
PL1
  EGX35_13210 [QGV73299.2]
CE7
  EGX35_00825 [QGV71124.1]
CE8+CE8+CE8
  EGX35_01230 [QGV71184.1]
  EGX35_01225 [QGV71183.1]
CE9
  EGX35_10440 (NagA) [QGV72800.1]
CE14
  EGX35_10660 [QGV72842.1]
  EGX35_11015 (McA) [QGV72907.1]
CBM22+GH10
  EGX35_08215 [QGV72396.1]
CBM48+GH13
  EGX35_03525 (GlgX) [QGV71573.1]
  EGX35_06955 (GlgX) [QGV72173.1]
  EGX35_06785 [QGV72143.1]
  EGX35_06765 (GlgB) [QGV72140.1]
CBM50+CBM50+CBM50+GH184
  EGX35_09220 [QGV72579.1]
CBM63
  EGX35_07220 (fragment) [QGV73673.1]

Name of this entry: Clavibacter nebraskensis 61-1.